EMBL GEMs Pseudonocardia autotrophica DSM 43083: TCA cycle
Organism: Pseudonocardia autotrophica DSM 43083
4 reactions and 6 genes.
The model file names no subsystems; reactions are grouped by the subsystem or pathway that their identifiers have in BiGG, VMH, KEGG or MetaCyc, so a group may be only a fragment of its pathway.

- 2-Oxoglutarate + CoA + H+ + Oxidized ferredoxin -> CO2 + Succinyl-CoA + Reduced ferredoxin in the cytosol. 2-oxoglutarate synthase (rev) (EC 1.2.7.3), no gene assigned.
- ATP + Bicarbonate + Pyruvate -> ADP + H+ + Oxaloacetate + Phosphate in the cytosol. Pyruvate carboxylase (EC 6.4.1.1), encoded by WP_073575493.1 or WP_073578209.1 or WP_083474710.1.
- NAD+ + Dihydrolipoamide -> H+ + NADH + Lipoamide in the cytosol. Pyruvate dehydrogenase (dihydrolipoamide dehydrogenase) reversible (EC 1.8.1.4), encoded by WP_073574823.1 or (WP_073573751.1 and WP_073576386.1).
- 2-Oxoglutarate + H+ + Lipoamide <-> CO2 + S Succinyldihydrolipoamide in the cytosol. Oxoglutarate dehydrogenase (lipoamide) (EC 1.2.4.2), no gene assigned.